Organism: Glycine max
Source: MapMan bin assignment (MapMan store resource 533)

Genes assigned to this bin (1):
- matK (maturase K)

MapMan bin: RNA processing > organelle machinery > pre-RNA splicing > plastidial RNA splicing > maturase (MatK)
Identifier: 16.6.1.1.7
Parent bin: RNA processing > organelle machinery > pre-RNA splicing > plastidial RNA splicing
